A KEGG organism pathway
Organism: Pyricularia oryzae (Eukaryotes > Fungi > Ascomycetes > Sordariomycetes)
The steps and any description are KEGG's general ones. This genome's genes are matched to them by orthology.

Reaction sequence 1:
(1) Palmitoyl-CoA => 3-Dehydrosphinganine. Palmitoyl-CoA + L-Serine <=> 3-Dehydrosphinganine + CoA + CO2 (R01281, EC 2.3.1.50). Catalysed by serine palmitoyltransferase: MGG_00864, MGG_05197, MGG_13924.
(2) 3-Dehydrosphinganine => Sphinganine. Sphinganine + NADP+ <=> 3-Dehydrosphinganine + NADPH + H+ (R02978, EC 1.1.1.102). Catalysed by 3-dehydrosphinganine reductase: MGG_00362.
(3) Sphinganine => Dihydroceramide. Acyl-CoA + Sphinganine <=> CoA + Dihydroceramide (R06517, EC 2.3.1.297). Catalysed by very-long-chain ceramide synthase: MGG_03090, MGG_05189.
(4) Dihydroceramide => N-Acylsphingosine. Dihydroceramide + 2 Ferrocytochrome b5 + Oxygen + 2 H+ <=> N-Acylsphingosine + 2 Ferricytochrome b5 + 2 H2O (R06519, EC 1.14.19.17). Catalysed by sphingolipid 4-desaturase/C4-monooxygenase: MGG_13187.
(5) N-Acylsphingosine => Sphingosine. N-Acylsphingosine + H2O <=> Fatty acid + Sphingosine (R01494, EC 3.5.1.23). Catalysed by neutral ceramidase: MGG_07051, MGG_11535.

Reaction sequence 2:
(1) Sphingosine => Sphingosine 1-phosphate. Sphingosine + ATP <=> Sphingosine 1-phosphate + ADP (R01926, EC 2.7.1.91). Catalysed by sphingosine kinase: MGG_05147.
(2) Sphingosine 1-phosphate => Ethanolamine phosphate. Sphingosine 1-phosphate <=> Ethanolamine phosphate + Hexadecenal (R06516, EC 4.1.2.27). Catalysed by sphinganine-1-phosphate aldolase: MGG_07162.

Further reactions:
- N-Acylsphingosine => Glucosylceramide. UDP-glucose + N-Acylsphingosine <=> UDP + Glucosylceramide (R01497, EC 2.4.1.80). Catalysed by ceramide glucosyltransferase: MGG_10668.
- Dihydroceramide => Sphinganine. Dihydroceramide + H2O <=> Fatty acid + Sphinganine (R06518, EC 3.5.1.23). Catalysed by dihydroceramidase: MGG_16424; neutral ceramidase: MGG_07051, MGG_11535.
- Sphinganine => Sphinganine 1-phosphate. ATP + Sphinganine <=> ADP + Sphinganine 1-phosphate (R02976, EC 2.7.1.91). Catalysed by sphingosine kinase: MGG_05147.
- Sphinganine 1-phosphate => Ethanolamine phosphate. Sphinganine 1-phosphate <=> Ethanolamine phosphate + Hexadecanal (R02464, EC 4.1.2.27). Catalysed by sphinganine-1-phosphate aldolase: MGG_07162.
- Sphinganine 1-phosphate => Sphinganine. Sphinganine 1-phosphate + H2O <=> Sphinganine + Orthophosphate (R06520, EC 3.1.3.4, 3.1.3.-). Catalysed by dihydrosphingosine 1-phosphate phosphatase: MGG_09184.
- Sphinganine => Phytosphingosine. Sphinganine + 2 Ferrocytochrome b5 + Oxygen + 2 H+ <=> Phytosphingosine + 2 Ferricytochrome b5 + H2O (R06525, EC 1.14.18.5). Catalysed by sphinganine C4-monooxygenase: MGG_06250.
- Phytosphingosine => Phytoceramide. C26-CoA + Phytosphingosine <=> CoA + Phytoceramide (R06527, EC 2.3.1.297). Catalysed by very-long-chain ceramide synthase: MGG_03090, MGG_05189.
- Phytoceramide => Phytosphingosine. Phytoceramide + H2O <=> Fatty acid + Phytosphingosine (R06528, EC 3.5.1.23). Catalysed by neutral ceramidase: MGG_07051, MGG_11535.
- Dihydroceramide => Phytoceramide. Dihydroceramide + 2 Ferrocytochrome b5 + Oxygen + 2 H+ <=> Phytoceramide + 2 Ferricytochrome b5 + H2O (R06526, EC 1.14.18.5). Catalysed by sphinganine C4-monooxygenase: MGG_06250.
- Sphingomyelin => N-Acylsphingosine. Sphingomyelin + H2O <=> N-Acylsphingosine + Choline phosphate (R02541, EC 3.1.4.12). Catalysed by sphingomyelin phosphodiesterase: MGG_10275; sphingomyelin phosphodiesterase 2: MGG_04474.
- Digalactosylceramide => Galactosylceramide. Digalactosylceramide + H2O <=> Galactosylceramide + D-Galactose (R04019, EC 3.2.1.22). Catalysed by alpha-galactosidase: MGG_09805, MGG_11374, MGG_13626, MGG_16425.
- Lactosylceramide => Glucosylceramide. Lactosylceramide + H2O <=> Glucosylceramide + D-Galactose (R03355, EC 3.2.1.23). Catalysed by beta-galactosidase: MGG_00583, MGG_05890, MGG_11289, MGG_13801.
- Gangliotriaosylceramide-II3 sulfate => Lactosylceramide sulfate. Gangliotriaosylceramide-II3 sulfate + H2O <=> Lactosylceramide sulfate + N-Acetyl-D-galactosamine (R12963, EC 3.2.1.52). Catalysed by hexosaminidase: MGG_09922, MGG_12291, MGG_13429.
- Globoside => alpha-D-Galactosyl-(1->4)-beta-D-galactosyl-(1->4)-beta-D-glucosyl-(1<->1)-ceramide. alpha-D-Galactosyl-(1->4)-beta-D-galactosyl-(1->4)-beta-D-glucosyl-(1<->1)-ceramide + N-Acetyl-D-galactosamine <=> Globoside + H2O (R04184, EC 3.2.1.52). Catalysed by hexosaminidase: MGG_09922, MGG_12291, MGG_13429.
- alpha-D-Galactosyl-(1->4)-beta-D-galactosyl-(1->4)-beta-D-glucosyl-(1<->1)-ceramide => Lactosylceramide. alpha-D-Galactosyl-(1->4)-beta-D-galactosyl-(1->4)-beta-D-glucosyl-(1<->1)-ceramide + H2O <=> D-Galactose + Lactosylceramide (R03618, EC 3.2.1.22). Catalysed by alpha-galactosidase: MGG_09805, MGG_11374, MGG_13626, MGG_16425.
- N-Acetyl-D-galactosaminyl-(N-acetylneuraminyl)-D-galactosyl-D-glucosylceramide => GM3. N-Acetyl-D-galactosaminyl-(N-acetylneuraminyl)-D-galactosyl-D-glucosylceramide + H2O <=> GM3 + N-Acetyl-D-galactosamine (R04586, EC 3.2.1.52). Catalysed by hexosaminidase: MGG_09922, MGG_12291, MGG_13429.
- GA2 => Lactosylceramide. GA2 + H2O <=> Lactosylceramide + N-Acetyl-D-galactosamine (R03492, EC 3.2.1.52). Catalysed by hexosaminidase: MGG_09922, MGG_12291, MGG_13429.

Compounds on the reference map, across all species:
L-Serine; Palmitoyl-CoA; N-Acylsphingosine; Sphingosine; Ethanolamine phosphate; Sphingomyelin; Sphinganine; Sphinganine 1-phosphate; Glucosylceramide; Lactosylceramide; Psychosine; Galactosylceramide; 3-Dehydrosphinganine; Ceramide 1-phosphate; D-Glucosylsphingosine; Globoside; Lactosylceramide sulfate; Sphingosyl-phosphocholine; GM3; alpha-D-Galactosyl-(1->4)-beta-D-galactosyl-(1->4)-beta-D-glucosyl-(1<->1)-ceramide; N-Acetyl-D-galactosaminyl-(N-acetylneuraminyl)-D-galactosyl-D-glucosylceramide; D-Galactosyl-N-acetyl-D-galactosaminyl-(N-acetylneuraminyl)-D-galactosyl-D-glucosylceramide; Ceramide 2-aminoethylphosphonate; Ceramide phosphoethanolamine; Sphingosine 1-phosphate; Sulfatide; Digalactosylceramide; Digalactosylceramide sulfate; GM4; GA2; GA1; Dihydroceramide; Phytosphingosine; Phytoceramide; Gangliotriaosylceramide-II3 sulfate; Oxidized ceramide

This pathway is Sphingolipid metabolism - Pyricularia oryzae.
KEGG pathway mgr00600
Class: Metabolism > Lipid metabolism

Modules complete in this genome:
- Sphingosine biosynthesis (M00099)
- Sphingosine degradation (M00100)
- Ceramide biosynthesis (M00094)

Related pathways:
- Glycine, serine and threonine metabolism; Glycosphingolipid biosynthesis - globo and isoglobo series; Glycosphingolipid biosynthesis - ganglio series
